Phytohormone action > ethylene > biosynthesis > 1-aminocyclopropane-1-carboxylate (ACC) synthase
Magnolia biondii, MapMan bin assignment (PLAZA 5.0)

Identifier: 11.5.1.1
Parent bin: Phytohormone action > ethylene > biosynthesis

Genes assigned to this bin (7):
- MBI01_g02269_MAGBIO
- MBI12_g19410_MAGBIO
- MBI04_g37930_MAGBIO
- MBI16_g09812_MAGBIO
- MBI16_g11013_MAGBIO
- MBI04_g41761_MAGBIO
- MBI04_g15066_MAGBIO
